Pentose phosphate pathway in Oxalobacter formigenes HOxBLS
Subsystem of AGORA2 Oxalobacter formigenes HOxBLS, a genome-scale metabolic model of Oxalobacter formigenes HOxBLS, version 2.01. It holds 8 reactions and 6 genes.
Reactions are grouped by the subsystem they have in other AGORA2 strains.

reaction | equation | compartment | EC | gene rule | PMID
Phosphoribosylpyrophosphate Synthetase | ATP + alpha-D-Ribose 5-phosphate <-> AMP + proton + 5-Phospho-alpha-D-ribose 1-diphosphate | cytoplasm | 2.7.6.1 | - | -
Ribulose 5-Phosphate 3-Epimerase | D-ribulose 5-phosphate(2-) <-> D-xylulose 5-phosphate(2-) | cytoplasm | 5.1.3.1 | 556268.6.peg.1971 | -
Transketolase | alpha-D-Ribose 5-phosphate + D-xylulose 5-phosphate(2-) <-> Glyceraldehyde 3-phosphate + Sedoheptulose 7-phosphate | cytoplasm | 2.2.1.1 | 556268.6.2419_42.peg | -
Transaldolase | Glyceraldehyde 3-phosphate + Sedoheptulose 7-phosphate <-> D-Erythrose 4-phosphate + D-Fructose 6-phosphate | cytoplasm | 2.2.1.2 | 556268.6.67_41.peg | -
Sedoheptulose 1,7-bisphosphate D-glyceraldehyde-3-phosphate-lyase | Sedoheptulose 1,7-bisphosphate <-> Dihydroxyacetone phosphate + D-Erythrose 4-phosphate | cytoplasm | 4.1.2.13 | 556268.6.peg.822 | -
Transketolase | D-Erythrose 4-phosphate + D-xylulose 5-phosphate(2-) <-> D-Fructose 6-phosphate + Glyceraldehyde 3-phosphate | cytoplasm | 2.2.1.1 | 556268.6.2419_42.peg | -
ATPSedoheptulose 7-phosphate 1-phosphotransferase | ATP + Sedoheptulose 7-phosphate -> ADP + proton + Sedoheptulose 1,7-bisphosphate | cytoplasm | 2.7.1.11 | 556268.6.peg.2574 | -
D-Xylulose 5-phosphate D-glyceraldehyde-3-phosphate-lyase | hydrogenphosphate + D-xylulose 5-phosphate(2-) -> Acetyl phosphate + Glyceraldehyde 3-phosphate + Water | cytoplasm | 4.1.2.22 | 556268.6.peg.2101 | -